A KEGG organism pathway
Organism: Brevibacillus aydinogluensis (Prokaryotes > Bacteria > Bacilli > Brevibacillus)
Projected from a reference pathway through KEGG orthologs, so not all of it need apply to this organism.

[Reaction sequence 1]
(1) Acetyl-CoA + Oxaloacetate <=> Citrate. Citrate + CoA <=> Acetyl-CoA + H2O + Oxaloacetate (R00351, EC 2.3.3.1, 2.3.3.5). Catalysed by citrate synthase: BSPP4475_18850, citZ (BSPP4475_15130).
(2) Citrate <=> cis-Aconitate. Citrate <=> cis-Aconitate + H2O (R01325, EC 4.2.1.3). Catalysed by aconitate hydratase: acnA (BSPP4475_05025).
(3) cis-Aconitate <=> Isocitrate. Isocitrate <=> cis-Aconitate + H2O (R01900, EC 4.2.1.3). Catalysed by aconitate hydratase: acnA.
(4) Isocitrate => Glyoxylate. Isocitrate <=> Succinate + Glyoxylate (R00479, EC 4.1.3.1). Catalysed by isocitrate/methylisocitrate lyase: aceA (BSPP4475_20535).
(5) Acetyl-CoA + Glyoxylate <=> (S)-Malate. (S)-Malate + CoA <=> Acetyl-CoA + H2O + Glyoxylate (R00472, EC 2.3.3.9). Catalysed by malate synthase: aceB (BSPP4475_08590), aceB (BSPP4475_20540).
(6) (S)-Malate <=> Oxaloacetate. (S)-Malate + NAD+ <=> Oxaloacetate + NADH + H+ (R00342, EC 1.1.1.37). Catalysed by malate dehydrogenase: mdh (BSPP4475_15120).

[Further reactions]
  Acetyl-CoA => Acetoacetyl-CoA. 2 Acetyl-CoA <=> CoA + Acetoacetyl-CoA (R00238, EC 2.3.1.9). Catalysed by acetyl-CoA C-acetyltransferase: BSPP4475_01125, BSPP4475_00915, BSPP4475_14605.
  Propanoyl-CoA => (S)-Methylmalonyl-CoA. ATP + Propanoyl-CoA + HCO3- <=> ADP + Orthophosphate + (S)-Methylmalonyl-CoA (R01859, EC 6.4.1.3). Catalysed by propionyl-CoA carboxylase beta subunit: BSPP4475_11490.
  (R)-Methylmalonyl-CoA <=> Succinyl-CoA (R00833, EC 5.4.99.2). Catalysed by methylmalonyl-CoA mutase, N-terminal domain: BSPP4475_11500; methylmalonyl-CoA mutase, C-terminal domain: mce (BSPP4475_11495).
  2-Phosphoglycolate => Glycolate. 2-Phosphoglycolate + H2O <=> Glycolate + Orthophosphate (R01334, EC 3.1.3.18). Catalysed by phosphoglycolate phosphatase: BSPP4475_19815.
  Glycolate + Oxygen <=> Glyoxylate + Hydrogen peroxide (R00475, EC 1.1.3.15). Catalysed by glycolate dehydrogenase FAD-linked subunit: glcD (BSPP4475_08610), glcD (BSPP4475_14910); glycolate dehydrogenase FAD-binding subunit: BSPP4475_08600; glycolate dehydrogenase iron-sulfur subunit: BSPP4475_08605, BSPP4475_14905.
  Hydrogen peroxide => Oxygen. 2 Hydrogen peroxide <=> Oxygen + 2 H2O (R00009, EC 1.11.1.6). Catalysed by catalase: BSPP4475_04565.
  Glycine => L-Serine. 5,10-Methylenetetrahydrofolate + Glycine + H2O <=> Tetrahydrofolate + L-Serine (R00945, EC 2.1.2.1). Catalysed by glycine hydroxymethyltransferase: BSPP4475_01075.
  Hydroxypyruvate => D-Glycerate. D-Glycerate + NAD+ <=> Hydroxypyruvate + NADH + H+ (R01388, EC 1.1.1.26, 1.1.1.81). Catalysed by glyoxylate reductase: BSPP4475_03805; glyoxylate/hydroxypyruvate/2-ketogluconate reductase: BSPP4475_08715.
  Hydroxypyruvate => D-Glycerate. D-Glycerate + NADP+ <=> Hydroxypyruvate + NADPH + H+ (R01392, EC 1.1.1.79, 1.1.1.81). Catalysed by glyoxylate/hydroxypyruvate/2-ketogluconate reductase: BSPP4475_08715.
  Glycine => Ammonia. Glycine + Tetrahydrofolate + NAD+ <=> 5,10-Methylenetetrahydrofolate + Ammonia + CO2 + NADH + H+ (R01221, EC 1.4.1.27). Catalysed by glycine cleavage system P protein (glycine dehydrogenase) subunit 1: gcvPA (BSPP4475_11870); glycine cleavage system P protein (glycine dehydrogenase) subunit 2: gcvPB (BSPP4475_11865); dihydrolipoyl dehydrogenase: lpdA (BSPP4475_09555), lpdA (BSPP4475_03195), lpdA (BSPP4475_11530); glycine cleavage system T protein (aminomethyltransferase): gcvT (BSPP4475_11875); glycine cleavage system H protein: gcvH (BSPP4475_03465).
  Formate <=> CO2. Formate + NAD+ <=> H+ + CO2 + NADH (R00519, EC 1.17.1.9). Catalysed by formate dehydrogenase major subunit: fdhF (BSPP4475_10325).
  Glycolate <=> Glyoxylate. Glycolate + NADP+ <=> Glyoxylate + NADPH + H+ (R00465, EC 1.1.1.79). Catalysed by glyoxylate/hydroxypyruvate/2-ketogluconate reductase: BSPP4475_08715.
  Glycolate => Glyoxylate. Glycolate + Acceptor <=> Glyoxylate + Reduced acceptor (R00476, EC 1.1.99.14). Catalysed by glycolate dehydrogenase FAD-linked subunit: glcD; glycolate dehydrogenase FAD-binding subunit: BSPP4475_08600; glycolate dehydrogenase iron-sulfur subunit: BSPP4475_08605, BSPP4475_14905.
  Glycolate <=> Glyoxylate. Glycolate + NAD+ <=> Glyoxylate + NADH + H+ (R00717, EC 1.1.1.26). Catalysed by glyoxylate reductase: BSPP4475_03805.
  L-Glutamate => L-Glutamine. ATP + L-Glutamate + Ammonia <=> ADP + Orthophosphate + L-Glutamine (R00253, EC 6.3.1.2). Catalysed by glutamine synthetase: glnA (BSPP4475_09475), glnA (BSPP4475_03235), BSPP4475_07635, BSPP4475_12570.
  D-Glycerate => 2-Phospho-D-glycerate. D-Glycerate + ATP <=> 2-Phospho-D-glycerate + ADP (R08572, EC 2.7.1.165). Catalysed by glycerate 2-kinase: BSPP4475_18945.
  Acetate => Acetyl-CoA. ATP + Acetate + CoA <=> AMP + Diphosphate + Acetyl-CoA (R00235, EC 6.2.1.1). Catalysed by acetyl-CoA synthetase: BSPP4475_10360, acsA (BSPP4475_12675).
  4-Hydroxy-2-oxoglutarate <=> Pyruvate + Glyoxylate (R00470, EC 4.1.3.42). Catalysed by 2-dehydro-3-deoxyphosphogluconate aldolase / (4S)-4-hydroxy-2-oxoglutarate aldolase: BSPP4475_08770.
  N-Formylderivatives => Formate. 10-Formyltetrahydrofolate + H2O <=> Formate + Tetrahydrofolate (R00944, EC 3.5.1.10). Catalysed by formyltetrahydrofolate deformylase: purU (BSPP4475_03090).
  N-Formylderivatives => Formate. L-Formylkynurenine + H2O <=> Formate + L-Kynurenine (R01959, EC 3.5.1.9). Catalysed by arylformamidase: BSPP4475_08450.
  meso-Tartaric acid <=> 2-Hydroxy-3-oxosuccinate. meso-Tartaric acid + NAD+ <=> 2-Hydroxy-3-oxosuccinate + NADH + H+ (R02545, EC 1.1.1.93). Catalysed by tartrate dehydrogenase/decarboxylase / D-malate dehydrogenase: BSPP4475_10485.
  (R,R)-Tartaric acid <=> 2-Hydroxy-3-oxosuccinate. (R,R)-Tartaric acid + NAD+ <=> 2-Hydroxy-3-oxosuccinate + NADH + H+ (R06180, EC 1.1.1.93). Catalysed by tartrate dehydrogenase/decarboxylase / D-malate dehydrogenase: BSPP4475_10485.

[Compounds on the reference map, across all species]
Oxygen; CO2; Ammonia; Pyruvate; Acetyl-CoA; L-Glutamate; 2-Oxoglutarate; Hydrogen peroxide; Acetate; Oxaloacetate; Glycine; Succinate; Glyoxylate; Formate; L-Glutamine; L-Serine; Succinyl-CoA; Propanoyl-CoA; Glycerone phosphate; Butanoyl-CoA; (S)-Malate; Citrate; Glycolate; Hydroxypyruvate; 3-Phospho-D-glycerate; Oxalate; D-Glycerate; Glycolaldehyde; Isocitrate; Oxalyl-CoA; Acetoacetyl-CoA; cis-Aconitate; meso-Tartaric acid; 2-Phospho-D-glycerate; (S)-Methylmalonyl-CoA; Formyl-CoA; Crotonoyl-CoA; Pentanoyl-CoA; (R,R)-Tartaric acid; Dihydroxyfumarate; 2-Phosphoglycolate; 4-Hydroxy-2-oxoglutarate; 2-Hydroxy-3-oxopropanoate; D-Ribulose 1,5-bisphosphate; (R)-Methylmalonyl-CoA; Ethylene glycol; Mesaconate; 3-Ethylmalate; 3-Oxalomalate; 3-Propylmalate; Formyl phosphate; 2-Hydroxy-3-oxoadipate; 2-Hydroxy-3-oxosuccinate; trans-2,3-Epoxysuccinate; (R)-3-Hydroxybutanoyl-CoA; L-threo-3-Methylaspartate; L-Malyl-CoA; L-erythro-3-Methylmalyl-CoA; 2-Methylfumaryl-CoA; N-Formylderivatives; (2S)-Ethylmalonyl-CoA; (2S)-Methylsuccinyl-CoA; (2R)-Ethylmalonyl-CoA; D-Ribulose 1-phosphate

The pathway described above: Glyoxylate and dicarboxylate metabolism - Brevibacillus aydinogluensis
KEGG pathway bayd00630
Class: Metabolism > Carbohydrate metabolism

[Modules complete in this genome]
  Glyoxylate cycle (M00012)
  Glycine cleavage system (M00621)

[Related pathways]
  Glycolysis / Gluconeogenesis; Citrate cycle (TCA cycle); Pentose phosphate pathway; Ascorbate and aldarate metabolism; Fatty acid degradation; Purine metabolism; Alanine, aspartate and glutamate metabolism; Glycine, serine and threonine metabolism; Pyruvate metabolism; Carbon fixation by Calvin cycle; Vitamin B6 metabolism; Nitrogen metabolism
